Organism: Thiorhodococcus minor. Proteins placed by automatic annotation (unreviewed entries).

Sub-pathway: protoheme from protoporphyrin-IX
Step 1 of 1: protoporphyrin ferrochelatase (EC 4.98.1.1); coproporphyrin ferrochelatase (EC 4.99.1.9). Genes: hemH (G3446_17125, A0A6M0K2P2)
  heme b + 2 H(+) = protoporphyrin IX + Fe(2+) [RHEA:22584]
  Fe-coproporphyrin III + 2 H(+) = coproporphyrin III + Fe(2+) [RHEA:49572]

Pathway: protoheme biosynthesis (porphyrin-containing compound metabolism) in Thiorhodococcus minor.
